Organism: Hordeum vulgare
Source: MapMan bin assignment (PLAZA 5.0)

Genes assigned to this bin (2):
- Horvu_MOREX_1H01G470500
- Horvu_MOREX_3H01G522000

MapMan bin: Cell wall organisation > cutin and suberin > cuticular lipid formation > monoacylglyceryl ester monomer biosynthesis > cutin sn-glycerol-3-phosphate acyltransferase
Identifier: 21.9.1.5.1
Parent bin: Cell wall organisation > cutin and suberin > cuticular lipid formation > monoacylglyceryl ester monomer biosynthesis
